L-lysine biosynthesis via DAP pathway in Granulicella pectinivorans

Class: Amino-acid biosynthesis. Proteins placed by automatic annotation (unreviewed entries).

Sub-pathway: (S)-tetrahydrodipicolinate from L-aspartate
Step 1 of 4: aspartate kinase (EC 2.7.2.4). Genes: SAMN05421771_4142 (A0A1I6N0E2)
  L-aspartate + ATP = 4-phospho-L-aspartate + ADP [RHEA:23776]
Step 3 of 4: 4-hydroxy-tetrahydrodipicolinate synthase (EC 4.3.3.7). Genes: dapA (SAMN05421771_4148, A0A1I6N051)
  L-aspartate 4-semialdehyde + pyruvate = (2S,4S)-4-hydroxy-2,3,4,5-tetrahydrodipicolinate + H2O + H(+) [RHEA:34171]
Step 4 of 4: 4-hydroxy-tetrahydrodipicolinate reductase (EC 1.17.1.8). Genes: dapB (SAMN05421771_4143, A0A1I6N043)
  (S)-2,3,4,5-tetrahydrodipicolinate + NADP(+) + H2O = (2S,4S)-4-hydroxy-2,3,4,5-tetrahydrodipicolinate + NADPH + H(+) [RHEA:35331]
  (S)-2,3,4,5-tetrahydrodipicolinate + NAD(+) + H2O = (2S,4S)-4-hydroxy-2,3,4,5-tetrahydrodipicolinate + NADH + H(+) [RHEA:35323]

Sub-pathway: DL-2,6-diaminopimelate from LL-2,6-diaminopimelate
Step 1 of 1: diaminopimelate epimerase (EC 5.1.1.7). Genes: dapF (SAMN05421771_4319, A0A1I6N1C8)
  (2S,6S)-2,6-diaminopimelate = meso-2,6-diaminopimelate [RHEA:15393]

Sub-pathway: L-lysine from DL-2,6-diaminopimelate
Step 1 of 1: diaminopimelate decarboxylase (EC 4.1.1.20). Genes: lysA (SAMN05421771_3555, A0A1I6MSU2)
  meso-2,6-diaminopimelate + H(+) = L-lysine + CO2 [RHEA:15101]
